One subsystem of EMBL GEMs Marinobacter antarcticus CGMCC 1 10835, a genome-scale metabolic model of Marinobacter antarcticus CGMCC 1 10835: 3 reactions and 3 genes.
The model file names no subsystems; reactions are grouped by the subsystem or pathway that their identifiers have in BiGG, VMH, KEGG or MetaCyc, so a group may be only a fragment of its pathway.

1. Dihydroneopterin aldolase
   Dihydroneopterin -> Glycolaldehyde + 2 Amino 4 hydroxy 6 hydroxymethyl 7 8 dihydropteridine  (cytosol)
   Genes: WP_072794793.1

2. Dihydropteroate synthase
   4-Aminobenzoate + 2 Amino 4 hydroxy 6 hydroxymethyl 7 8 dihydropteridine -> Dihydropteroate + H2O  (cytosol)
   Genes: WP_072796120.1

3. PABB, EC 2.6.1.85
   Chorismate + Ammonium -> 4-amino-4-deoxychorismate + H2O  (cytosol)
   Genes: WP_072797262.1

Genes: WP_072794793.1, WP_072796120.1, WP_072797262.1

Subsystem: Folate biosynthesis